cyanidin 3,7-diglucoside polyacylation biosynthesis

Organism: Zea mays
Source: CornCyc table of 20230103 (computationally predicted pathway/genome database)

Reactions in order:
1. cyanidin 3,7-di-O-β-D-glucoside + 1-O-4-hydroxybenzoyl-β-D-glucose => cyanidin 3-O-glucoside-7-O-(6-O-(p-hydroxybenzoyl)-glucoside) + D-glucopyranose (EC 2.3.1.-; RXN-15372)
   enzyme: cyanidin 3,7-diglucoside acyltransferase, encoded by Zm00001eb081590, Zm00001eb096780, Zm00001eb098370, Zm00001eb225050, Zm00001eb306210, Zm00001eb423440
2. cyanidin 3-O-glucoside-7-O-(6-O-(p-hydroxybenzoyl)-glucoside) + 1-O-4-hydroxybenzoyl-β-D-glucose => cyanidin 3-O-glucoside-7-O-(6-O-(4-O-(glucosyl)-oxybenzoyl)-glucoside) + 4-hydroxybenzoate + H+ (EC 2.4.1.-; RXN-15373)
   no enzyme is linked to this step in the database
3. cyanidin 3-O-glucoside-7-O-(6-O-(4-O-(glucosyl)-oxybenzoyl)-glucoside) + 1-O-4-hydroxybenzoyl-β-D-glucose => cyanidin 3-O-glucoside-7-O-(6-O-(4-O-(6-O-(p-hydroxybenzoyl)-glucosyl)-oxybenzoyl)-glucoside) + D-glucopyranose (EC 2.3.1.-; RXN-15374)
   enzyme: cyanidin 3-O-glucoside-7-O-(6-O-(4-O-(glucosyl)-oxybenzoyl)-glucoside) acyltransferase, encoded by Zm00001eb081590, Zm00001eb096780, Zm00001eb098370, Zm00001eb225050, Zm00001eb306210, Zm00001eb423440

Genes (6): Zm00001eb081590, Zm00001eb096780, Zm00001eb098370, Zm00001eb225050, Zm00001eb306210, Zm00001eb423440

Identifier: PWY-7464
Pathway class: Anthocyanin Biosynthesis
Linked pathways: cyanidin 3,7-di-O-β-D-glucoside -> cyanidin diglucoside biosynthesis (acyl-glucose dependent)
Expected taxonomic range: Magnoliopsida
Expected taxonomic range: Magnoliopsida
References: PMID 19554240, 7763601, 20971893, 22673029, 24179131

Summary (from the reference record of this pathway):
The occurrence of 7-polyacylated anthocyanins as the main pigments inducing blue color(s) in flowers has been reported from various plant families [PMID 19554240]. Many of them are delphinidin derivatives which have been found in the Campanulaceae family, for instance violdelphin (see violdelphin biosynthesis) [PMID 7763601]. The formation of this pigment, i.e. violdelphin is different from the anthocyanin 3,5-glucoside derivatives, for instance found in the Gentianaceae family (see gentiodelphin biosynthesis) where gentiodelphin fulfills the same function as violdelphin in conferring blue flower colors to this species. The formation of 7-polyacylated cyanidins (this pathway) has its beginning with cyanidin 3,7-di-O-β-D-glucoside which has been formed as a crucial compound before [PMID 20971893, 22673029] (see cyanidin diglucoside biosynthesis (acyl-glucose dependent)). The progression of the cyanidin 3,7-diglucoside polyacylation biosynthesis has been elucidated by enzymes isolated from sepals of Delphinium grandiflorum assayed with cyanidin 3,7-diglucoside derivative intermediates deduced from the delphinidin 3-rutinoside 7-diglucosides of the violdelphin biosynthesis. The noteworthiness of this pathway is the utilization of one acyl-glucose donor, i.e. 1-O-4-hydroxybenzoyl-β-D-glucose by both glucosyltransferases and acetyltransferases which further furnish the cyanidin 7-O-side chain. The donor provides both glucosyl- and p-hydroxybenzoyl groups and in doing so serves as a zwitter donor in the cyanidin 3,7-diglucoside polyacylation biosynthesis [PMID 24179131]. The two acylation steps in the pathway, i.e. the conversion of cyanidin 3,7-di-O-β-D-glucoside to cyanidin 3-O-glucoside-7-O-(6-O-(p-hydroxybenzoyl)-glucoside) and cyanidin 3-O-glucoside-7-O-(6-O-(4-O-(glucosyl)-oxybenzoyl)-glucoside) to cyanidin 3-O-glucoside-7-O-(6-O-(4-O-(6-O-(p-hydroxybenzoyl)-glucosyl)-oxybenzoyl)-glucoside) have been demonstrated in crude extracts from sepals of Delphinium grandiflorum. Although the cDNA (SCPL2) for the acyl-glucose dependent anthocyanin glucoside(s) acyltransferase was obtained the expression in an recombinant organism failed but its molecular function could be confirmed in vivo in white Delphinium varieties where the gene was absent [PMID 24179131]. Two cDNA's encoding for the acyl-glucose dependent anthocyanin 7-O-(6-O-(p-hydroxybenzoyl)-glucoside) glucosyltransferase catalyzing the conversion of cyanidin 3-O-glucoside-7-O-(6-O-(p-hydroxybenzoyl)-glucoside) to cyanidin 3-O-glucoside-7-O-(6-O-(4-O-(glucosyl)-oxybenzoyl)-glucoside) were also isolated, expressed in E. coli and biochemically identified. Both, glucosyltransferase and acyltransferase were localized to the vacuole which coincides with the localization of violdelphin [PMID 24179131] and the occurrence of other enzymes of the pathway [PMID 20971893, 22673029].
